Regulon: AALP_AA8G379700 targets
Species: Arabis alpina
Database: PlantRegMap
Method: promoter scan with the factor's binding motif, no further support

Genes with the motif in their promoter (215):
AALP_AA5G005500, AALP_AA7G178800, AALP_AA6G082800, AALP_AA3G243700, AALP_AA3G226400, AALP_AAs45349U000100, AALP_AA6G207800, AALP_AA7G113200, AALP_AA6G033400, AALP_AA1G252700, AALP_AA8G144600, AALP_AA5G220300, AALP_AAs48786U000100, AALP_AA3G079700, AALP_AA5G103600, AALP_AA7G053600, AALP_AA2G083700, AALP_AA7G048700, AALP_AA3G043700, AALP_AA4G116400, AALP_AA3G316300, AALP_AA3G332800, AALP_AA6G224900, AALP_AA1G025800, AALP_AA3G371600,
AALP_AA1G324300, AALP_AA2G148800, AALP_AA2G008400, AALP_AA1G215000, AALP_AA2G230400, AALP_AA8G392100, AALP_AA7G236800, AALP_AA3G218500, AALP_AA5G022600, AALP_AA3G005500, AALP_AA6G007900, AALP_AAs46213U000200, AALP_AA8G079000, AALP_AA1G215100, AALP_AA6G067000, AALP_AA8G506300, AALP_AAs44256U000400, AALP_AA2G168400, AALP_AAs46524U000100, AALP_AA8G109500, AALP_AA3G262300, AALP_AA2G132000, AALP_AA8G030400, AALP_AA8G498800, AALP_AA3G048500,
AALP_AA8G273800, AALP_AAs39864U000400, AALP_AA1G141700, AALP_AA8G211500, AALP_AA5G213400, AALP_AA5G116300, AALP_AA6G005600, AALP_AA4G256100, AALP_AA7G160600, AALP_AA6G132600, AALP_AA1G072500, AALP_AA5G012500, AALP_AA6G287900, AALP_AA6G246800, AALP_AA6G109700, AALP_AA7G160500, AALP_AA6G066700, AALP_AAs66840U000100, AALP_AA5G102700, AALP_AA1G183700, AALP_AA2G069600, AALP_AA1G175800, AALP_AA6G312100, AALP_AA3G273500, AALP_AA2G085600,
AALP_AA3G366800, AALP_AA5G254200, AALP_AAs57907U000200, AALP_AA8G237700, AALP_AA7G250200, AALP_AAs61551U000100, AALP_AAs50523U000100, AALP_AA4G240100, AALP_AA2G008600, AALP_AA1G240300, AALP_AA2G052400, AALP_AA5G254100, AALP_AA4G156900, AALP_AA6G007100, AALP_AA8G467400, AALP_AA8G296900, AALP_AA2G072100, AALP_AA8G310200, AALP_AA5G066300, AALP_AAs45078U000300, AALP_AA3G138300, AALP_AA8G388200, AALP_AA5G138900, AALP_AA8G181300, AALP_AA2G195800,
AALP_AAs40661U000100, AALP_AA1G330900, AALP_AA3G102900, AALP_AA7G071700, AALP_AA1G336000, AALP_AA7G030700, AALP_AA7G054500, AALP_AA8G231300, AALP_AA4G211700, AALP_AAs49591U000200, AALP_AA5G137400, AALP_AA8G358100, AALP_AA6G268000, AALP_AA2G103000, AALP_AA8G144300, AALP_AA1G340300, AALP_AA7G214500, AALP_AA3G111000, AALP_AA6G001900, AALP_AA5G191900, MED11, AALP_AA3G366900, AALP_AA6G219000, AALP_AA8G208800, AALP_AA6G003200,
AALP_AA6G183500, AALP_AA5G258700, AALP_AA6G139900, AALP_AA2G225000, AALP_AA8G222500, AALP_AA2G111200, AALP_AA2G104700, AALP_AA7G115200, AALP_AA3G295900, AALP_AAs64569U000200, AALP_AA3G006700, AALP_AAs43274U000100, AALP_AA3G076200, AALP_AA3G165800, AALP_AA8G029800, AALP_AA6G033900, AALP_AA6G060200, AALP_AA8G240100, AALP_AA3G094000, AALP_AA6G233000, AALP_AA1G278700, AALP_AA1G144700, AALP_AA3G208100, AALP_AA8G151600, AALP_AA2G061400,
AALP_AA7G129400, AALP_AA3G043600, AALP_AA3G242600, AALP_AAs70859U000100, AALP_AA8G375900, AALP_AA5G236000, AALP_AA1G246400, AALP_AA8G418100, AALP_AA8G444800, AALP_AA8G038200, AALP_AA5G154000, AALP_AA5G165100, AALP_AA8G420300, AALP_AA6G111000, AALP_AAs63960U000200, AALP_AAs52495U000100, AALP_AA8G426800, AALP_AA5G225800, AALP_AA8G312200, AALP_AAs63087U000100, AALP_AA5G113100, AALP_AA8G420800, AALP_AA6G150900, AALP_AA7G230800, AALP_AA6G341700,
AALP_AAs40498U000800, AALP_AAs49591U000100, AALP_AA8G478300, AALP_AA7G108500, AALP_AA2G033700, AALP_AA5G096200, AALP_AA5G070300, AALP_AA3G144000, AALP_AA2G166600, AALP_AA5G196800, AALP_AAs70111U000100, AALP_AA6G280000, AALP_AA8G442300, AALP_AA8G392700, AALP_AA8G428000, AALP_AA2G074300, AALP_AA6G163400, AALP_AA8G055100, AALP_AA4G211600, AALP_AA8G513400, AALP_AA7G234800, AALP_AA1G091400, AALP_AAs64104U000400, AALP_AA4G105500, AALP_AA6G334400,
AALP_AA5G225700, AALP_AAs44256U000500, AALP_AA2G253600, AALP_AA7G111700, AALP_AA7G161900, AALP_AA8G460100, AALP_AA3G202700, AALP_AA5G285300, AALP_AA4G179300, AALP_AA7G115900, AALP_AA6G207900, AALP_AA7G092600, AALP_AA4G042200, AALP_AAs73658U000300, AALP_AA5G227600
